Pathway: RNA polymerase - Acinetobacter haemolyticus
KEGG pathway ahl03020
Organism: Acinetobacter haemolyticus (Prokaryotes > Bacteria > other Gammaproteobacteria > Acinetobacter)
Projected from a reference pathway through KEGG orthologs, so not all of it need apply to this organism.
Class: Genetic Information Processing > Transcription

Genes
* AHTJS_15060: DNA-directed RNA polymerase subunit beta [K03043; EC 2.7.7.6]
* AHTJS_15055: DNA-directed RNA polymerase subunit beta' [K03046; EC 2.7.7.6]
* AHTJS_02185: DNA-directed RNA polymerase subunit alpha [K03040; EC 2.7.7.6]
* AHTJS_01580: DNA-directed RNA polymerase subunit omega [K03060; EC 2.7.7.6]
